7-cyano-7-deazaguanine biosynthesis in Clostridium porci

Class: Purine metabolism. Proteins placed by automatic annotation (unreviewed entries).

Member: 6-carboxytetrahydropterin synthase (EC 4.1.2.50). Genes: FYJ39_11700 (A0A7X2NM38)
  7,8-dihydroneopterin 3'-triphosphate + H2O = 6-carboxy-5,6,7,8-tetrahydropterin + triphosphate + acetaldehyde + 2 H(+) [RHEA:27966]
